# Cell wall organisation > hemicellulose > xyloglucan > biosynthesis > galactosyltransferase (XLT2)

Organism: Punica granatum
Source: MapMan bin assignment (PLAZA 5.0)

Genes assigned to this bin (1):
- PGR042G3510

Identifier: 21.2.1.1.6
Parent bin: Cell wall organisation > hemicellulose > xyloglucan > biosynthesis
